Clusters of the STRING functional association network
Organism: Acinetobacter haemolyticus

Mixed, incl. Sulfur metabolism, and Serine hydrolase: APR69008.1, APR69158.1, APR69500.1, APR69501.1, APR69502.1, APR69539.1, cysH, cysA, cysW, cysT, APR69787.1, APR69788.1, mltG, APR71898.1, cysD, cysN, APR69830.1, APR71964.1, APR70764.1, APR71965.1, yddE
Sulfur metabolism, and Serine hydrolase: APR69008.1, APR69158.1, APR69500.1, APR69501.1, APR69502.1, APR69539.1, cysH, cysA, cysW, cysT, APR69787.1, APR69788.1, mltG, APR71898.1, cysD, cysN
Sulfur metabolism: APR69008.1, APR69158.1, APR69501.1, APR69539.1, cysH, cysA, cysW, cysT, APR69788.1, cysD, cysN
ABC-type sulfate transporter activity, and Sulfate adenylyltransferase activity: cysA, cysW, cysT, APR69788.1, cysD, cysN
Mixed, incl. Glutathione metabolism, and Cysteine biosynthetic process from serine: gshA, cysS, APR70077.1, APR70478.1, trmJ, cysE, APR70508.1, APR70509.1, APR71377.1, pepA, APR72021.1, cysK, mltB_1
Mixed, incl. Cysteine biosynthetic process from serine, and Aminopeptidase: gshA, cysS, APR70077.1, APR70478.1, cysE, pepA, cysK
Mixed, incl. PGBD superfamily, and Domain of unknown function DUF4105: trmJ, APR70508.1, APR70509.1, APR71377.1, mltB_1
Mixed, incl. Elongation factor Tu GTP binding domain, and Peptidase M50: APR69794.1, APR71899.1, lepA, APR71900.1, APR69796.1, rnc, era, APR69799.1, APR69800.1, APR69802.1
Mixed, incl. Dephosphorylation, and Threonine transport: APR69090.1, APR69091.1, hslR, APR70105.1, cysQ, APR70107.1, APR70108.1, APR70109.1, APR70164.1, APR70165.1, APR70166.1, sstT, APR70168.1, bigR, APR71304.1
Mixed, incl. Inositol monophosphatase-like, and Haloacid dehalogenase-like hydrolase: hslR, APR70105.1, cysQ, APR70107.1, APR70108.1, APR70109.1
Mixed, incl. Threonine transport, and Sulfate permease family: APR70164.1, APR70165.1, APR70166.1, sstT, APR70168.1, bigR
Mixed, incl. mRNA processing, and K Homology domain, type 2: APR69796.1, rnc, era, APR69799.1, APR69800.1
Mixed, incl. Poly-hydroxybutyrate metabolic process, and Topoisomerases, DnaG-type primases, OLD family nucleases and RecR proteins: APR70273.1, ybaB, recR, ycgL, APR70278.1, APR70279.1, APR70280.1
Mostly uncharacterized, incl. Domain of unknown function DUF2147, and Restriction endonuclease type II-like: APR69668.1, uspF, APR69697.1, APR69698.1, def, APR69699.1, APR69700.1, APR70066.1, APR70069.1, APR70070.1, APR70071.1, APR70073.1, APR70074.1, APR70075.1, APR70076.1, APR70532.1, yebC, APR70797.1, APR70798.1, APR70799.1, APR70800.1, rsmI
Mixed, incl. Domain of unknown function DUF2147, and BON domain: APR70066.1, APR70069.1, APR70070.1, APR70071.1, APR70073.1, APR70074.1, APR70075.1, APR70076.1, APR70532.1, yebC, APR70797.1, APR70798.1, APR70799.1, APR70800.1, rsmI
Mixed, incl. Domain of unknown function DUF2147, and Pyrroline-5-carboxylate reductase, catalytic, N-terminal: APR70066.1, APR70069.1, APR70070.1, APR70071.1, APR70073.1, APR70074.1, APR70075.1, APR70076.1, APR70532.1, yebC
Mixed, incl. Pyrroline-5-carboxylate reductase, catalytic, N-terminal, and Phosphate acyltransferases: APR70066.1, APR70069.1, APR70070.1, APR70532.1, yebC
Domain of unknown function DUF2147, and Rad50/SbcC-type AAA domain: APR70071.1, APR70073.1, APR70074.1, APR70075.1, APR70076.1
Mixed, incl. BON domain, and rRNA 2-O-methylation: APR70797.1, APR70798.1, APR70799.1, APR70800.1, rsmI
Mixed, incl. Peptide deformylase, and Nucleoside transport: APR69668.1, uspF, APR69697.1, APR69698.1, def, APR69699.1, APR69700.1
Mostly uncharacterized, incl. Manganese, and Translation regulator activity: APR69508.1, APR69509.1, rsmC, APR69511.1, typA, mscL, APR69514.1, APR70147.1, APR70148.1, APR70149.1, queH, rnhB, APR70664.1, APR70665.1, APR71434.1, crcB, APR71436.1, APR71653.1, APR71654.1, APR71655.1, APR71656.1, APR71657.1
Mixed, incl. Manganese, and Translation regulator activity: APR69508.1, APR69509.1, rsmC, APR69511.1, typA, mscL, APR69514.1, APR70147.1, APR70148.1, APR70149.1, queH, rnhB, APR70664.1, APR70665.1
Mixed, incl. Ligase activity, forming phosphoric ester bonds, and Translation release factor activity: APR69508.1, APR70147.1, APR70148.1, APR70149.1, APR70665.1
Mixed, incl. Xanthine transport, and Methyltransferase small domain: APR69509.1, rsmC, APR69511.1, typA, mscL
Mixed, incl. CBS domain, and LOG family: APR71653.1, APR71654.1, APR71655.1, APR71656.1, APR71657.1
Mixed, incl. Queuosine biosynthesis, and Intrinsic component of cell outer membrane: mepA, APR69019.1, APR69020.1, APR69081.1, tgt, APR69430.1, APR69431.1, APR69432.1, queA, APR69466.1, APR69467.1, APR69774.1, APR69775.1, APR69776.1, APR69777.1, APR69778.1, queC, queE, APR70182.1, APR71922.1, queG, hemP, APR70592.1, APR70593.1, yadH, queF, APR70596.1, mltB, rlpA, APR70600.1, APR71084.1, APR71086.1, APR71087.1
Mixed, incl. Queuosine biosynthesis, and Intrinsic component of cell outer membrane: tgt, APR69430.1, APR69431.1, APR69432.1, queA, APR69466.1, APR69467.1, APR69774.1, APR69775.1, APR69776.1, APR69777.1, APR69778.1, queC, queE, APR70182.1, APR71922.1, queG, hemP, APR70592.1, APR70593.1, yadH, queF, APR70596.1, mltB, rlpA, APR70600.1
Mixed, incl. Queuosine biosynthesis, and ATP-binding cassette (ABC) transporter complex: tgt, APR69430.1, APR69431.1, APR69432.1, queA, APR69774.1, APR69775.1, APR69776.1, APR69777.1, APR69778.1, queC, queE, APR70592.1, APR70593.1, yadH, queF, APR70596.1, mltB, rlpA, APR70600.1
Mixed, incl. Queuosine biosynthesis, and MamQ/LemA: tgt, APR69430.1, APR69431.1, APR69432.1, queA, APR69774.1, APR69775.1, APR69776.1, APR69777.1, APR69778.1, queC, queE, queF
Queuosine biosynthesis, and Regulation of translational elongation: APR69776.1, APR69777.1, APR69778.1, queC, queE, queF
Queuosine biosynthesis, and MamQ/LemA: tgt, APR69430.1, APR69431.1, APR69432.1, queA
Mixed, incl. ABC-2 type transporter, and Transglycosylase SLT domain: APR70592.1, APR70593.1, yadH, APR70596.1, mltB, rlpA, APR70600.1
Mixed, incl. Vitamin transport, and Cobalamin binding: APR69466.1, APR69467.1, APR70182.1, APR71922.1, queG, hemP
Mixed, incl. MatE, and AAA domain: mepA, APR69019.1, APR69020.1, APR69081.1, APR71084.1, APR71086.1, APR71087.1
Mixed, incl. Symport, and Na+/H+ antiporter family: APR68950.1, APR68951.1, APR68952.1, APR68953.1, APR68954.1, APR69258.1, APR69474.1, APR69486.1, APR69487.1, APR69488.1, APR69544.1, gltS, APR69546.1, APR71886.1, sbmA, APR69708.1, APR71083.1, APR71532.1, APR72012.1, APR72028.1, APR71720.1, APR71722.1, rutR, APR71802.1, APR71803.1, ribF, lspA-2, APR71807.1, APR71808.1
Mixed, incl. Symport, and Na+/H+ antiporter family: APR68950.1, APR68951.1, APR68952.1, APR68953.1, APR68954.1, APR69258.1, APR69474.1, APR69544.1, gltS, APR69546.1, APR71886.1, sbmA, APR69708.1, APR71532.1, APR72012.1, rutR
Mixed, incl. Amino acid:cation symporter activity, and DcaP outer membrane protein: APR69544.1, gltS, APR69546.1, APR71886.1, sbmA, rutR
Mixed, incl. Sodium:neurotransmitter symporter superfamily, and Aldehyde dehydrogenase, glutamic acid active site: APR68950.1, APR68951.1, APR68952.1, APR68953.1, APR68954.1
Fatty acid synthase activity, and Phosphopantetheine: APR69425.1, fabZ, APR70605.1, APR71949.1, APR70606.1, fabB, acpP_1, acpP, fabG, fabD, AHTJS_13870, coaE
Mixed, incl. S-adenosylmethionine cycle, and Aspartyl protease: APR71083.1, APR72028.1, APR71720.1, APR71722.1, APR71802.1, APR71803.1, ribF, lspA-2, APR71807.1, APR71808.1
